One subsystem of EMBL GEMs Tolumonas auensis DSM 9187, a genome-scale metabolic model of Tolumonas auensis DSM 9187: 3 reactions and 1 gene.
The model file names no subsystems; reactions are grouped by the subsystem or pathway that their identifiers have in BiGG, VMH, KEGG or MetaCyc, so a group may be only a fragment of its pathway.

1. Nicotinamide ribonucleotide phosphohydrolase, EC 3.1.3.5
   H2O + NMN → Phosphate + N Ribosylnicotinamide C11H15N2O5  (cytosol)
   Genes: WP_015879293.1

2. Nicotinate D-ribonucleotide synthase (ATP), EC 2.7.1.173
   ATP + Nicotinate D-ribonucleoside → ADP + H+ + Nicotinate D-ribonucleotide  (cytosol)
   Genes: WP_015879293.1

3. 5'-nucleotidase, EC 3.1.3.5
   H2O + Nicotinate D-ribonucleotide → Phosphate + Nicotinate D-ribonucleoside  (cytosol)

Subsystem: NAD Metabolism